Pathway: Glycosaminoglycan degradation - Manduca sexta (tobacco hornworm)
KEGG pathway msex00531
Organism: Manduca sexta (tobacco hornworm) (Eukaryotes > Animals > Insects > Lepidoptera)
Derived from the reference map by orthology, which does not show that the pathway is active here.
Class: Metabolism > Glycan biosynthesis and metabolism

Heparan sulfate degradation (module M00078, partly present):
(1) Heparan sulfate <=> (GlcA)2 (GlcN)1 (GlcNAc)1 (LIdoA)1 (S)4. Heparan sulfate + H2O <=> Heparan sulfate + G13034 (R07811, EC 3.2.1.166). Catalysed by heparanase: Hepa (115451084).
(2) (GlcA)2 (GlcN)1 (GlcNAc)1 (LIdoA)1 (S)4 => (GlcA)2 (GlcN)1 (GlcNAc)1 (LIdoA)1 (S)3. G13034 + H2O <=> G13035 + Sulfate (R07812, EC 3.1.6.13). Catalysed by iduronate 2-sulfatase: Ids (115451146).
(3) (GlcA)2 (GlcN)1 (GlcNAc)1 (LIdoA)1 (S)3 => (GlcA)2 (GlcN)1 (GlcNAc)1 (S)3. Reaction R07813. No gene is listed for this step.
(4) (GlcA)2 (GlcN)1 (GlcNAc)1 (S)3 => (GlcA)2 (GlcN)1 (GlcNAc)1 (S)2. G13036 + H2O <=> G13037 + Sulfate (R07814, EC 3.10.1.1). Catalysed by N-sulfoglucosamine sulfohydrolase: Sgsh (115448751).
(5) (GlcA)2 (GlcN)1 (GlcNAc)1 (S)2 => (GlcA)2 (GlcNAc)2 (S)2. Acetyl-CoA + G13037 <=> CoA + G13038 (R07815, EC 2.3.1.78). Catalysed by heparan-alpha-glucosaminide N-acetyltransferase: 115450328, Hgsnat (115442167).
(6) (GlcA)2 (GlcNAc)2 (S)2 => (GlcA)2 (GlcNAc)1 (S)2. G13038 + H2O <=> G13039 + N-Acetyl-D-glucosamine (R07816, EC 3.2.1.50). Catalysed by alpha-N-acetylglucosaminidase: 115448589, Naglu (119193847).
(7) (GlcA)2 (GlcNAc)1 (S)2 => (GlcA)2 (GlcNAc)1 (S)1. Reaction R07817. No gene is listed for this step.
(8) (GlcA)2 (GlcNAc)1 (S)1 => (GlcA)1 (GlcNAc)1 (S)1. G13040 + H2O <=> G09660 + D-Glucuronate (R07818, EC 3.2.1.31). Catalysed by beta-glucuronidase: 115445182, 115445203.
(9) (GlcA)1 (GlcNAc)1 (S)1 => (GlcA)1 (GlcNAc)1. G09660 + H2O <=> G02632 + Sulfate (R07819, EC 3.1.6.14). Catalysed by N-acetylglucosamine-6-sulfatase: 115442674.

Dermatan sulfate degradation (module M00076, partly present):
(1) Dermatan sulfate => (GalNAc)2 (GlcA)1 (LIdoA)1 (S)3. Reaction R07820. No gene is listed for this step.
(2) (GalNAc)2 (GlcA)1 (LIdoA)1 (S)3 => (GalNAc)2 (GlcA)1 (LIdoA)1 (S)2. G13041 + H2O <=> G13042 + Sulfate (R07821, EC 3.1.6.13). Catalysed by iduronate 2-sulfatase: Ids.
(3) (GalNAc)2 (GlcA)1 (LIdoA)1 (S)2 => (GalNAc)2 (GlcA)1 (S)2. Reaction R07822. No gene is listed for this step.
(4) (GalNAc)2 (GlcA)1 (S)2 => (GalNAc)2 (GlcA)1 (S)1. G12336 + H2O <=> G13043 + Sulfate (R07823, EC 3.1.6.12). Catalysed by arylsulfatase B: 115452542, 115444077, 115444080, 115444090.
(5) (GalNAc)2 (GlcA)1 (S)1 => DWA-2. G13043 + H2O <=> DWA-2 + N-Acetylgalactosamine (R07824, EC 3.2.1.35). Catalysed by hyaluronoglucosaminidase: 115444614.

Keratan sulfate degradation (module M00079, partly present):
(1) Keratan sulfate => (Gal)2 (GlcNAc)2 (S)3. Reaction R07805. No gene is listed for this step.
(2) (Gal)2 (GlcNAc)2 (S)3 => (Gal)2 (GlcNAc)2 (S)2. Reaction R07806. No gene is listed for this step.
(3) (Gal)2 (GlcNAc)2 (S)2 => (Gal)1 (GlcNAc)2 (S)2. Reaction R07807. No gene is listed for this step.
(4) (Gal)1 (GlcNAc)2 (S)2 => (Gal)1 (GlcNAc)2 (S)1. G13073 + H2O <=> G13074 + Sulfate (R07808, EC 3.1.6.14). Catalysed by N-acetylglucosamine-6-sulfatase: 115442674.
(5) (Gal)1 (GlcNAc)2 (S)1 => (Gal)1 (GlcNAc)1 (S)1. G13074 + H2O <=> G01391 + N-Acetyl-D-glucosamine (R07809, EC 3.2.1.52). Catalysed by hexosaminidase: GlcNAcase3 (115447483), Hexo2 (115439993), 115451800, Hexo1 (115446961).
- Alternative to steps 4-5: (Gal)1 (GlcNAc)2 (S)2 => (Gal)1 (GlcNAc)1 (S)1. G13073 + H2O <=> G01391 + N-Acetyl-D-glucosamine 6-sulfate (R07810, EC 3.2.1.52). Catalysed by hexosaminidase: GlcNAcase3, Hexo2, 115451800, Hexo1.

Further reactions:
- (GalNAc)2 (GlcA)1 (S)2 => DWA-2. G12336 + H2O <=> DWA-2 + N-Acetylgalactosamine 4-sulfate (R07825, EC 3.2.1.35). Catalysed by hyaluronoglucosaminidase: 115444614.
- Hyaluronic acid => (GlcA)2 (GlcNAc)2. Hyaluronic acid + H2O <=> Hyaluronic acid + G00526 (R10905, EC 3.2.1.35). Catalysed by hyaluronoglucosaminidase: 115444614.
- (GlcA)2 (GlcNAc)2 => (GlcA)1 (GlcNAc)2. G00526 + H2O <=> G00711 + D-Glucuronate (R10830, EC 3.2.1.31). Catalysed by beta-glucuronidase: 115445182, 115445203.
